Organism: Thermodesulfovibrio aggregans. Proteins placed by automatic annotation (unreviewed entries).

Member: pyruvate, water dikinase (EC 2.7.9.2). Genes: TAGGR_117 (A0A0U9HTK1), TAGGR_1971 (A0A0U9HV68)
  pyruvate + ATP + H2O = phosphoenolpyruvate + AMP + phosphate + 2 H(+) [RHEA:11364]
Member: glucose-6-phosphate isomerase (EC 5.3.1.9). Genes: pgi (TAGGR_1827, A0A0U9HR56)
  alpha-D-glucose 6-phosphate = beta-D-fructose 6-phosphate [RHEA:11816]
Member: triose-phosphate isomerase (EC 5.3.1.1). Genes: tpiA (TAGGR_1301, A0A0U9HM12)
  D-glyceraldehyde 3-phosphate = dihydroxyacetone phosphate [RHEA:18585]

Pathway: gluconeogenesis (carbohydrate biosynthesis) in Thermodesulfovibrio aggregans.
